7-cyano-7-deazaguanine biosynthesis in Halostagnicola larsenii XH-48

Class: Purine metabolism. Proteins placed by automatic annotation (unreviewed entries).

Member: 7-carboxy-7-deazaguanine synthase (EC 4.3.99.3). Genes: queE (HALLA_10365, W0JKC9)
  6-carboxy-5,6,7,8-tetrahydropterin + H(+) = 7-carboxy-7-carbaguanine + NH4(+) [RHEA:27974]
Member: 7-cyano-7-deazaguanine synthase (EC 6.3.4.20). Genes: queC (HALLA_10370, W0JPH7)
  7-carboxy-7-carbaguanine + NH4(+) + 2 ATP = 7-cyano-7-carbaguanine + 2 AMP + 2 diphosphate + 2 H(+) [RHEA:27982]
